Glycine and Serine Metabolism in bacterium 336 3
Subsystem of EMBL GEMs bacterium 336 3, a genome-scale metabolic model of bacterium 336 3. It holds 7 reactions and 9 genes.
The model file names no subsystems; reactions are grouped by the subsystem or pathway that their identifiers have in BiGG, VMH, KEGG or MetaCyc, so a group may be only a fragment of its pathway.

reaction | equation | compartment | EC | gene rule | PMID
DSERDHr: D-serine dehydrogenase | Nicotinamide adenine dinucleotide phosphate + D-Serine <=> 2-Aminomalonate semialdehyde + H+ + Nicotinamide adenine dinucleotide phosphate - reduced | cytosol | - | WP_054039548.1 | -
LSERDHr: L-serine dehydrogenase | Nicotinamide adenine dinucleotide phosphate + L-Serine <=> 2-Aminomalonate semialdehyde + H+ + Nicotinamide adenine dinucleotide phosphate - reduced | cytosol | 1.1.1.276 | WP_054039548.1 | -
GHMT2r: Glycine hydroxymethyltransferase, reversible | L-Serine + 5,6,7,8-Tetrahydrofolate <=> Glycine + H2O + 5,10-Methylenetetrahydrofolate | cytosol | 2.1.2.1 | WP_054036807.1 | -
GLYAT: Glycine C-acetyltransferase | Acetyl-CoA + Glycine <=> L-2-Amino-3-oxobutanoate + Coenzyme A | cytosol | 2.3.1.37 | WP_054037238.1 or WP_054042720.1 | -
PGCD: Phosphoglycerate dehydrogenase | 3-Phospho-D-glycerate + Nicotinamide adenine dinucleotide => 3-Phosphohydroxypyruvate + H+ + Nicotinamide adenine dinucleotide - reduced | cytosol | 1.1.1.95 | WP_054035884.1 or WP_054036098.1 | -
PSERT: Phosphoserine transaminase | 3-Phosphohydroxypyruvate + L-Glutamate => 2-Oxoglutarate + O-Phospho-L-serine | cytosol | 2.6.1.52 | WP_054042089.1 | -
SERD_L: L-serine deaminase | L-Serine => Ammonium + Pyruvate | cytosol | 4.3.1.19 | WP_054035861.1 and WP_054043395.1 | -